Glycerol degradation I

Organism: Oryza nivara
Source: Plant Reactome R-ONI-1119321; GO: glycerol catabolic process (GO:0019563)

Inferred computationally, by protein orthology, from the curated rice pathway; names of forms and residue numbers follow that pathway's proteins.

Part of: Carbohydrate metabolism

Steps in order:

(1) Glycerol kinase
ATP + Glycerol -> ADP + G3P
Takes place in: cytosol
Catalyst: glycerol kinase, glycerol kinase activity (EC 2.7.1.30)
Where:
  G3P = sn-glycerol 3-phosphate(2-)
  glycerol kinase = any of ONIVA04G25830, ONIVA02G06870
Followed by: step 2

(2) Glycerol-3-phosphate dehydrogenase
G3P + ubiquinone -> DHAP + ubiquinol
Takes place in: cytosol
Catalyst: ONIVA10G05320, glycerol-3-phosphate dehydrogenase (quinone) activity (EC 1.1.5.3)
Where:
  ubiquinone = ubiquinones
  DHAP = glycerone phosphate(2-)

Participating genes (3): ONIVA02G06870, ONIVA04G25830, ONIVA10G05320